Glutamate metabolism in Xylella taiwanensis PLS229
Subsystem of EMBL GEMs Xylella taiwanensis PLS229, a genome-scale metabolic model of Xylella taiwanensis PLS229. It holds 4 reactions and 5 genes.
The model file names no subsystems; reactions are grouped by the subsystem or pathway that their identifiers have in BiGG, VMH, KEGG or MetaCyc, so a group may be only a fragment of its pathway.

1. Glutamine synthetase (GLNS), EC 6.3.1.2
   ATP + L-Glutamate + Ammonium → ADP + L-Glutamine + H+ + Phosphate  (cytosol)
   Genes: glnA

2. Glutamate synthase (NADPH) (GLUSy), EC 1.4.1.13
   2-Oxoglutarate + L-Glutamine + H+ + NADPH → 2 L-Glutamate + NADP+  (cytosol)
   Genes: gltB and PLS229_RS10735

3. Glutamate Decarboxylase (GLUDC), EC 4.1.1.15
   L-Glutamate + H+ → 4-Aminobutanoate + CO2  (cytosol)
   Genes: speA

4. Glutamate dehydrogenase  NAD (GLUDxi), EC 1.4.1.4
   L-Glutamate + H2O + NAD+ → 2-Oxoglutarate + H+ + NADH + Ammonium  (cytosol)
   Genes: PLS229_RS05090